A KEGG organism pathway
Organism: Anaerocellum danielii (Prokaryotes > Bacteria > other Bacillota > Anaerocellum)
Genes are placed on KEGG's reference pathway by orthology. The organism may not use every step.

[Reaction sequence 1 (genes listed for only part of it)]
1. CO2 + D-Ribulose 1,5-bisphosphate => 3-Phospho-D-glycerate. Reaction R00024. No gene is listed for this step.
2. 3-Phospho-D-glycerate => 3-Phospho-D-glyceroyl phosphate. ATP + 3-Phospho-D-glycerate <=> ADP + 3-Phospho-D-glyceroyl phosphate (R01512, EC 2.7.2.3). Catalysed by phosphoglycerate kinase: tpiA (SOJ16_001363).
3. 3-Phospho-D-glyceroyl phosphate => D-Glyceraldehyde 3-phosphate. D-Glyceraldehyde 3-phosphate + Orthophosphate + NAD+ <=> 3-Phospho-D-glyceroyl phosphate + NADH + H+ (R01061, EC 1.2.1.12). Catalysed by glyceraldehyde 3-phosphate dehydrogenase (phosphorylating): gap (SOJ16_001364).
4. D-Glyceraldehyde 3-phosphate <=> Glycerone phosphate (R01015, EC 5.3.1.1). Catalysed by triosephosphate isomerase (TIM): tpiA.
5. D-Glyceraldehyde 3-phosphate + Glycerone phosphate => D-Fructose 1,6-bisphosphate. D-Fructose 1,6-bisphosphate <=> Glycerone phosphate + D-Glyceraldehyde 3-phosphate (R01068, EC 4.1.2.13). Catalysed by fructose-bisphosphate aldolase, class II: fba (SOJ16_000601), SOJ16_002183, SOJ16_002516.
6. D-Fructose 1,6-bisphosphate => D-Fructose 6-phosphate. Reaction R00762. No gene is listed for this step.
7. D-Fructose 6-phosphate + D-Glyceraldehyde 3-phosphate <=> D-Erythrose 4-phosphate + D-Xylulose 5-phosphate (R01067, EC 2.2.1.1). Catalysed by transketolase: SOJ16_002159, SOJ16_002160, SOJ16_002456.
8. D-Erythrose 4-phosphate + Glycerone phosphate => Sedoheptulose 1,7-bisphosphate. Sedoheptulose 1,7-bisphosphate <=> Glycerone phosphate + D-Erythrose 4-phosphate (R01829, EC 4.1.2.13). Catalysed by fructose-bisphosphate aldolase, class II: fba, SOJ16_002183, SOJ16_002516.
9. From the product of step 7: D-Erythrose 4-phosphate + D-Fructose 6-phosphate => Sedoheptulose 7-phosphate + D-Glyceraldehyde 3-phosphate. Sedoheptulose 7-phosphate + D-Glyceraldehyde 3-phosphate <=> D-Erythrose 4-phosphate + D-Fructose 6-phosphate (R08575, EC 2.2.1.2). Catalysed by transaldolase: fsa (SOJ16_001450).
10. From the product of step 8: Sedoheptulose 1,7-bisphosphate => Sedoheptulose 7-phosphate. Reaction R01845. No gene is listed for this step.
11. Sedoheptulose 7-phosphate + D-Glyceraldehyde 3-phosphate <=> D-Ribose 5-phosphate + D-Xylulose 5-phosphate (R01641, EC 2.2.1.1). Catalysed by transketolase: SOJ16_002159, SOJ16_002160, SOJ16_002456.
12. D-Ribose 5-phosphate <=> D-Ribulose 5-phosphate (R01056, EC 5.3.1.6). Catalysed by ribose 5-phosphate isomerase B: rpiB (SOJ16_000614).
13. From the product of step 11: D-Xylulose 5-phosphate => D-Ribulose 5-phosphate. Reaction R01529. No gene is listed for this step.
14. D-Ribulose 5-phosphate => D-Ribulose 1,5-bisphosphate. Reaction R01523. No gene is listed for this step.

[Further reactions]
- Pyruvate => Phosphoenolpyruvate. ATP + Pyruvate + Orthophosphate <=> AMP + Phosphoenolpyruvate + Diphosphate (R00206, EC 2.7.9.1). Catalysed by pyruvate, orthophosphate dikinase: ppdK (SOJ16_001366).

The pathway described above: Carbon fixation in photosynthetic organisms - Anaerocellum danielii
KEGG pathway cdan00710
Class: Metabolism > Energy metabolism
